Organism: Diploscapter pachys. Proteins placed by automatic annotation (unreviewed entries).

Sub-pathway: L-alanine and anthranilate from L-kynurenine
Step 1 of 1: kynureninase (EC 3.7.1.3). Genes: WR25_18810 (A0A2A2J8T1), WR25_12527 (A0A2A2JUM3)
  3-hydroxy-L-kynurenine + H2O = 3-hydroxyanthranilate + L-alanine + H(+) [RHEA:25143]
  L-kynurenine + H2O = anthranilate + L-alanine + H(+) [RHEA:16813]

Not placed at a step:
Other members. Genes: WR25_03814 (A0A2A2J2G4)

Pathway: L-kynurenine degradation (amino-acid degradation) in Diploscapter pachys.
